Target: A0A8I6AIZ9
Organism: Rattus norvegicus (translated from human by orthology)
Evidence: text mining, prediction, high-throughput screens or automatic expansion of pathway diagrams; not curated as such by hand
Identifier: A0A8I6AIZ9

Text-mined or predicted regulation:
Akt1 (RAC-alpha serine/threonine-protein kinase) acts on A0A8I6AIZ9 [REACH; PMID 23332158]
Lck acts on A0A8I6AIZ9 [NetworKIN; PMID 17570479]
Epas1 induces transcription of A0A8I6AIZ9 [ExTRI, PAZAR, DoRothEA confidence D; PMID 12697324, 20061373]
A0A0G2JSI8 induces transcription of A0A8I6AIZ9 [ExTRI; PMID 17553795]
Egr1 induces transcription of A0A8I6AIZ9 [ENCODE-distal, ExTRI, PAZAR, DoRothEA confidence D; PMID 1625685]
Esr1 induces transcription of A0A8I6AIZ9 [ExTRI; PMID 17553795]
Pgr represses transcription of A0A8I6AIZ9 [GEREDB; PMID 15225997]
Sp1 (Transcription factor Sp1) induces transcription of A0A8I6AIZ9 [ExTRI; PMID 21338575]
Tbx2 represses transcription of A0A8I6AIZ9 [ExTRI, GEREDB; PMID 9710594]
Transcription factors without a cited paper, each regulates transcription of A0A8I6AIZ9: A0A0A0MY02, A6KIC0, Tgif2, Zfx [ReMap, DoRothEA confidence D]; A0A8I5ZMQ8 [ENCODE-distal, PAZAR, DoRothEA confidence D]; A6J8V5, A6JNT8, Jund, Sin3a [ENCODE-proximal]; E2f4, Ets1, Hnf4a, Mitf, Tfap2c [PAZAR, DoRothEA confidence D]; Ep300, Fosl2, Gata2, Jun, Max, Smarcc1, Yy1 [ENCODE-distal]; Esr2 [JASPAR, ReMap, DoRothEA confidence C]; Tfdp1 [HOCOMOCO, ReMap, DoRothEA confidence C]